# Benzoate degradation - Arcobacter iocasae
KEGG pathway aie00362
Organism: Arcobacter iocasae (Prokaryotes > Bacteria > Campylobacterota > Arcobacter)
The steps and any description are KEGG's general ones. This genome's genes are matched to them by orthology.
Only part of this genome's gene assignments is listed here.
Class: Metabolism > Xenobiotics biodegradation and metabolism

Reactions
* 4-Hydroxy-2-oxopentanoate => Acetaldehyde + Pyruvate. Acetaldehyde + Pyruvate <=> 4-Hydroxy-2-oxopentanoate (R00750, EC 4.1.3.39). Catalysed by 4-hydroxy 2-oxovalerate aldolase: LXN10_11290.
* Acetoacetyl-CoA => Acetyl-CoA. 2 Acetyl-CoA <=> CoA + Acetoacetyl-CoA (R00238, EC 2.3.1.9). Catalysed by acetyl-CoA C-acetyltransferase: LXN10_04280.
